Protein export - Thermotoga sp. RQ2
KEGG pathway trq03060
Organism: Thermotoga sp. RQ2 (Prokaryotes > Bacteria > Thermotogota > Thermotoga)
Derived from the reference map by orthology, which does not show that the pathway is active here.
Class: Genetic Information Processing > Folding, sorting and degradation

[Genes]
* TRQ2_1374: preprotein translocase, SecY subunit [K03076]
* TRQ2_0483: preprotein translocase, SecE subunit [K03073]
* TRQ2_0456: preprotein translocase, SecG subunit [K03075]
* TRQ2_0067: protein-export membrane protein SecD [K03072]
* TRQ2_0066: protein-export membrane protein SecF [K03074]
* TRQ2_0068: preprotein translocase, YajC subunit [K03210]
* TRQ2_1353: 60 kDa inner membrane insertion protein [K03217]
* TRQ2_1241: preprotein translocase, SecA subunit [K03070; EC 7.4.2.8]
* TRQ2_1228: signal recognition particle protein [K03106; EC 3.6.5.4]
* ffs (TRQ2_R0052): SRP RNA; RNA component of signal recognition particle [K01983]
* TRQ2_0366: signal recognition particle-docking protein FtsY [K03110]
* TRQ2_1235: signal peptidase I [K03100; EC 3.4.21.89]
* TRQ2_0472: lipoprotein signal peptidase [K03101; EC 3.4.23.36]
